L-proline biosynthesis in Phaeomoniella chlamydospora

Class: Amino-acid biosynthesis. Proteins placed by automatic annotation (unreviewed entries).

Sub-pathway: L-glutamate 5-semialdehyde from L-glutamate
Step 2 of 2: glutamate-5-semialdehyde dehydrogenase (EC 1.2.1.41). Genes: UCRPC4_g06362 (A0A0G2DX16)
  L-glutamate 5-semialdehyde + phosphate + NADP(+) = L-glutamyl 5-phosphate + NADPH + H(+) [RHEA:19541]

Sub-pathway: L-glutamate 5-semialdehyde from L-ornithine
Step 1 of 1: ornithine aminotransferase (EC 2.6.1.13). Genes: UCRPC4_g04216 (A0A0G2EB77)
  a 2-oxocarboxylate + L-ornithine = L-glutamate 5-semialdehyde + an L-alpha-amino acid [RHEA:13877]

Sub-pathway: L-proline from L-glutamate 5-semialdehyde
Step 1 of 1: pyrroline-5-carboxylate reductase (EC 1.5.1.2). Genes: UCRPC4_g04236 (A0A0G2EAV0)
  L-proline + NADP(+) = (S)-1-pyrroline-5-carboxylate + NADPH + 2 H(+) [RHEA:14109]
